One subsystem of EMBL GEMs Bifidobacterium callitrichos DSM 23973, a genome-scale metabolic model of Bifidobacterium callitrichos DSM 23973: 7 reactions and 5 genes.
The model file names no subsystems; reactions are grouped by the subsystem or pathway that their identifiers have in BiGG, VMH, KEGG or MetaCyc, so a group may be only a fragment of its pathway.

- L-Arabinose + H+ + Nicotinamide adenine dinucleotide phosphate - reduced <=> Nicotinamide adenine dinucleotide phosphate + L Arabinitol in the cytosol. Arabinose reductase (EC 1.1.1.2, 1.1.1.21), encoded by WP_043166353.1.
- H2O + Cellobiose => 2 D-Glucose in the extracellular space. Beta glucosidase  cellobiose (EC 3.2.1.21, 3.2.1.74), encoded by WP_043166503.1.
- H2O + Alpha Methyl D glucoside => D-Glucose + Methanol in the extracellular space. Beta glucosidase  methyl alpha D glucoside (EC 3.2.1.21), encoded by WP_043166503.1.
- H2O + Beta Methylglucoside => D-Glucose + Methanol in the extracellular space. Beta glucosidase (EC 3.2.1.21), encoded by WP_043166503.1.
- 3 H2O + Alpha L Arabinan => 3 L-Arabinose in the extracellular space. Alpha N arabinofuranosidase, encoded by WP_043166811.1.
- 2 H2O + Dextrin => 2 D-Glucose in the cytosol. Maltodextrin glucosidase  dextrin, encoded by WP_043166168.1.
- H2O + Salicin 6-phosphate => D-Glucose 6-phosphate + 2 Hydroxymethyl phenol in the cytosol. Salicin 6 phosphate glucohydrolase (EC 3.2.1.86), encoded by WP_043163661.1.

Genes: WP_043166353.1, WP_043166503.1, WP_043166811.1, WP_043166168.1, WP_043163661.1

Subsystem: Carbohydrates and related molecules